MapMan bin: External stimuli response > pathogen > pattern-triggered immunity (PTI) network > bacterial elicitor response
Species: Digitaria exilis
Database: MapMan bin assignment (PLAZA 5.0)
Identifier: 26.9.1.1
Parent bin: External stimuli response > pathogen > pattern-triggered immunity (PTI) network
Child terms with annotated genes: External stimuli response > pathogen > pattern-triggered immunity (PTI) network > bacterial elicitor response > FLS2-BAK1 flagellin receptor complex (11)

External stimuli response > pathogen > pattern-triggered immunity (PTI) network > bacterial elicitor response > FLS2-BAK1 flagellin receptor complex (11):
- Dexi1A01G0018100
- Dexi1B01G0017020
- Dexi3A01G0008530
- Dexi6A01G0005590
- Dexi6B01G0005200
- Dexi7A01G0008650
- Dexi7A01G0019020
- Dexi7B01G0009500
- Dexi7B01G0019840
- Dexi9B01G0002890
- Dexi9B01G0038930
